DNA replication in Bdellovibrio bacteriovorus

Class: Genetic information processing. Proteins placed by automatic annotation (unreviewed entries).

Member: ribonucleoside-diphosphate reductase (EC 1.17.4.1). Genes: AZI86_14145 (A0A150WJH9), AZI86_14140 (A0A150WJQ8)
  a 2'-deoxyribonucleoside 5'-diphosphate + [thioredoxin]-disulfide + H2O = a ribonucleoside 5'-diphosphate + [thioredoxin]-dithiol [RHEA:23252]
